Pathway: Carbapenem biosynthesis - Asticcacaulis sp. ZE23SCel15
KEGG pathway asti00332
Organism: Asticcacaulis sp. ZE23SCel15 (Prokaryotes > Bacteria > Alphaproteobacteria > Asticcacaulis)
Derived from the reference map by orthology, which does not show that the pathway is active here.
Class: Metabolism > Biosynthesis of other secondary metabolites

Reactions:
* L-Glutamate => L-Glutamyl 5-phosphate. ATP + L-Glutamate <=> ADP + L-Glutamyl 5-phosphate (R00239, EC 2.7.2.11). Catalysed by glutamate 5-kinase: proB (Q1W73_03725).
* L-Glutamyl 5-phosphate => L-Glutamate 5-semialdehyde. L-Glutamate 5-semialdehyde + Orthophosphate + NADP+ <=> L-Glutamyl 5-phosphate + NADPH + H+ (R03313, EC 1.2.1.41). Catalysed by glutamate-5-semialdehyde dehydrogenase: Q1W73_03720.
